Organism: Tarenaya hassleriana
Source: MapMan bin assignment (PLAZA 5.0)

Genes assigned to this bin (1):
- THA.LOC104808195

MapMan bin: Photosynthesis > photophosphorylation > photosystem II > photosynthetic acclimation > regulatory phosphorylation > protein kinase (STN7)
Identifier: 1.1.1.5.1.1
Parent bin: Photosynthesis > photophosphorylation > photosystem II > photosynthetic acclimation > regulatory phosphorylation
